Fatty acid synthesis in Lactobacillus kunkeei MP2
Subsystem of AGORA2 Lactobacillus kunkeei MP2, a genome-scale metabolic model of Lactobacillus kunkeei MP2, version 2.01. It holds 98 reactions and 4 genes.
Reactions are grouped by the subsystem they have in other AGORA2 strains.

- 2-methylpropionyl-ACP,isobutyryl-ACP + H+ + Malonyl-[acyl-carrier protein] => 4-methyl-3-oxo-pentanoyl-ACP + acyl carrier protein + CO2 in the cytoplasm. 2-methylpropionyl-ACPmalonyl-[acyl-carrier-protein] C-acyltransferase (decarboxylating) (EC 2.3.1.41), encoded by Lactobacillus_kunkeei_MP2__.RAST.CDS.798 and Lactobacillus_kunkeei_MP2__.RAST.CDS.786.
- 4-methyl-3-oxo-pentanoyl-ACP + H+ + NADPH <=> 4-methyl-3-hydroxy-pentanoyl-ACP + NADP+ in the cytoplasm. 4-methyl-3-oxo-pentanoyl-ACPNADP+ oxidoreductase (EC 1.1.1.100), encoded by Lactobacillus_kunkeei_MP2__.RAST.CDS.789.
- 3-methylbutanoyl-ACP,isovaleryl-ACP + H+ + Malonyl-[acyl-carrier protein] => 5-methyl-3-oxo-hexanoyl-ACP + acyl carrier protein + CO2 in the cytoplasm. 3-methylbutanoyl-ACPmalonyl-[acyl-carrier-protein] C-acyltransferase (decarboxylating) (EC 2.3.1.41), encoded by Lactobacillus_kunkeei_MP2__.RAST.CDS.786 and Lactobacillus_kunkeei_MP2__.RAST.CDS.798.
- 5-methyl-3-oxo-hexanoyl-ACP + H+ + NADPH <=> 5-methyl-3-hydroxy-hexanoyl-ACP + NADP+ in the cytoplasm. 5-methyl-3-oxo-hexanoyl-ACPNADP+ oxidoreductase (EC 1.1.1.100), encoded by Lactobacillus_kunkeei_MP2__.RAST.CDS.789.
- 5-methyl-3-hydroxy-hexanoyl-ACP => 5-methyl-trans-hex-2-enoyl-ACP + H2O in the cytoplasm. 5-methyl-3-hydroxy-hexanoyl-ACP hydro-lyase (EC 4.2.1.59), no gene assigned.
- 5-methyl-trans-hex-2-enoyl-ACP + H+ + NADH => 5-methyl-hexanoyl-ACP + NAD+ in the cytoplasm. 5-methyl-trans-hex-2-enoyl-ACPNAD+ oxidoreductase (A-specific) (EC 1.3.1.9), encoded by Lactobacillus_kunkeei_MP2__.RAST.CDS.795.
- 5-methyl-hexanoyl-ACP + H+ + Malonyl-[acyl-carrier protein] => 7-methyl-3-oxo-octanoyl-ACP + acyl carrier protein + CO2 in the cytoplasm. 5-methyl-hexanoyl-ACPmalonyl-[acyl-carrier-protein] C-acyltransferase (decarboxylating) (EC 2.3.1.41), encoded by Lactobacillus_kunkeei_MP2__.RAST.CDS.798 and Lactobacillus_kunkeei_MP2__.RAST.CDS.786.
- 7-methyl-3-oxo-octanoyl-ACP + H+ + NADPH <=> 7-methyl-3-hydroxy-octanoyl-ACP + NADP+ in the cytoplasm. 7-methyl-3-oxo-octanoyl-ACPNADP+ oxidoreductase (EC 1.1.1.100), encoded by Lactobacillus_kunkeei_MP2__.RAST.CDS.789.
- 7-methyl-3-hydroxy-octanoyl-ACP => 7-methyl-trans-oct-2-enoyl-ACP + H2O in the cytoplasm. 7-methyl-3-hydroxy-octanoyl-ACP hydro-lyase (EC 4.2.1.59), no gene assigned.
- 7-methyl-trans-oct-2-enoyl-ACP + H+ + NADH => 7-methyl-octanoyl-ACP + NAD+ in the cytoplasm. 7-methyl-trans-oct-2-enoyl-ACPNAD+ oxidoreductase (A-specific) (EC 1.3.1.9), encoded by Lactobacillus_kunkeei_MP2__.RAST.CDS.795.
- 7-methyl-octanoyl-ACP + H+ + Malonyl-[acyl-carrier protein] => 9-methyl-3-oxo-decanoyl-ACP + acyl carrier protein + CO2 in the cytoplasm. 7-methyl-octanoyl-ACPmalonyl-[acyl-carrier-protein] C-acyltransferase (decarboxylating) (EC 2.3.1.41), encoded by Lactobacillus_kunkeei_MP2__.RAST.CDS.786 and Lactobacillus_kunkeei_MP2__.RAST.CDS.798.
- 9-methyl-3-oxo-decanoyl-ACP + H+ + NADPH <=> 9-methyl-3-hydroxy-decanoyl-ACP + NADP+ in the cytoplasm. 9-methyl-3-oxo-decanoyl-ACPNADP+ oxidoreductase (EC 1.1.1.100), encoded by Lactobacillus_kunkeei_MP2__.RAST.CDS.789.
- 9-methyl-3-hydroxy-decanoyl-ACP => 9-methyl-trans-dec-2-enoyl-ACP + H2O in the cytoplasm. 9-methyl-3-hydroxy-decanoyl-ACP hydro-lyase (EC 4.2.1.59), no gene assigned.
- 9-methyl-trans-dec-2-enoyl-ACP + H+ + NADH => 9-methyl-decanoyl-ACP + NAD+ in the cytoplasm. 9-methyl-trans-dec-2-enoyl-ACPNAD+ oxidoreductase (A-specific) (EC 1.3.1.9), encoded by Lactobacillus_kunkeei_MP2__.RAST.CDS.795.
- 9-methyl-decanoyl-ACP + H+ + Malonyl-[acyl-carrier protein] => 11-methyl-3-oxo-dodecanoyl-ACP + acyl carrier protein + CO2 in the cytoplasm. 9-methyl-decanoyl-ACPmalonyl-[acyl-carrier-protein] C-acyltransferase (decarboxylating) (EC 2.3.1.41), encoded by Lactobacillus_kunkeei_MP2__.RAST.CDS.798 and Lactobacillus_kunkeei_MP2__.RAST.CDS.786.
- 11-methyl-3-oxo-dodecanoyl-ACP + H+ + NADPH <=> 11-methyl-3-hydroxy-dodecanoyl-ACP + NADP+ in the cytoplasm. 11-methyl-3-oxo-dodecanoyl-ACPNADP+ oxidoreductase (EC 1.1.1.100), encoded by Lactobacillus_kunkeei_MP2__.RAST.CDS.789.
- 11-methyl-3-hydroxy-dodecanoyl-ACP => 11-methyl-trans-dodec-2-enoyl-ACP + H2O in the cytoplasm. 11-methyl-3-hydroxy-dodecanoyl-ACP hydro-lyase (EC 4.2.1.59), no gene assigned.
- 11-methyl-trans-dodec-2-enoyl-ACP + H+ + NADH => 11-methyl-dodecanoyl-ACP + NAD+ in the cytoplasm. 11-methyl-trans-dodec-2-enoyl-ACPNAD+ oxidoreductase (A-specific) (EC 1.3.1.9), encoded by Lactobacillus_kunkeei_MP2__.RAST.CDS.795.
- 11-methyl-dodecanoyl-ACP + H+ + Malonyl-[acyl-carrier protein] => 13-methyl-3-oxo-tetra-decanoyl-ACP + acyl carrier protein + CO2 in the cytoplasm. 11-methyl-dodecanoyl-ACPmalonyl-[acyl-carrier-protein] C-acyltransferase (decarboxylating) (EC 2.3.1.41), encoded by Lactobacillus_kunkeei_MP2__.RAST.CDS.786 and Lactobacillus_kunkeei_MP2__.RAST.CDS.798.
- 13-methyl-3-oxo-tetra-decanoyl-ACP + H+ + NADPH <=> 13-methyl-3-hydroxy-tetra-decanoyl-ACP + NADP+ in the cytoplasm. 13-methyl-3-oxo-tetra-decanoyl-ACPNADP+ oxidoreductase (EC 1.1.1.100), encoded by Lactobacillus_kunkeei_MP2__.RAST.CDS.789.
- 13-methyl-3-hydroxy-tetra-decanoyl-ACP => 13-methyl-trans-tetra-dec-2-enoyl-ACP + H2O in the cytoplasm. 13-methyl-3-hydroxy-tetra-decanoyl-ACP hydro-lyase (EC 4.2.1.59), no gene assigned.
- 13-methyl-trans-tetra-dec-2-enoyl-ACP + H+ + NADH => 13-methyl-tetra-decanoyl-ACP + NAD+ in the cytoplasm. 13-methyl-trans-tetra-dec-2-enoyl-ACPNAD+ oxidoreductase (A-specific) (EC 1.3.1.9), encoded by Lactobacillus_kunkeei_MP2__.RAST.CDS.795.
- 13-methyl-tetra-decanoyl-ACP + H+ + Malonyl-[acyl-carrier protein] => 15-methyl-3-oxo-hexa-decanoyl-ACP + acyl carrier protein + CO2 in the cytoplasm. 13-methyl-tetra-decanoyl-ACPmalonyl-[acyl-carrier-protein] C-acyltransferase (decarboxylating) (EC 2.3.1.41), encoded by Lactobacillus_kunkeei_MP2__.RAST.CDS.798 and Lactobacillus_kunkeei_MP2__.RAST.CDS.786.
- 15-methyl-3-oxo-hexa-decanoyl-ACP + H+ + NADPH <=> 15-methyl-3-hydroxy-hexa-decanoyl-ACP + NADP+ in the cytoplasm. 15-methyl-3-oxo-hexa-decanoyl-ACPNADP+ oxidoreductase (EC 1.1.1.100), encoded by Lactobacillus_kunkeei_MP2__.RAST.CDS.789.
- 15-methyl-3-hydroxy-hexa-decanoyl-ACP => 15-methyl-trans-hexa-dec-2-enoyl-ACP + H2O in the cytoplasm. 15-methyl-3-hydroxy-hexa-decanoyl-ACP hydro-lyase (EC 4.2.1.59), no gene assigned.
- 15-methyl-trans-hexa-dec-2-enoyl-ACP + H+ + NADH => 15-methyl-hexa-decanoyl-ACP + NAD+ in the cytoplasm. 15-methyl-trans-hexa-dec-2-enoyl-ACPNAD+ oxidoreductase (A-specific) (EC 1.3.1.9), encoded by Lactobacillus_kunkeei_MP2__.RAST.CDS.795.
- 2-methylbutanoyl-ACP,2-methylbutyryl-ACP + H+ + Malonyl-[acyl-carrier protein] => 4-methyl-3-oxo-hexanoyl-ACP + acyl carrier protein + CO2 in the cytoplasm. 4-methyl-3-oxo-hexanoyl-ACPmalonyl-[acyl-carrier-protein] C-acyltransferase (decarboxylating) (EC 2.3.1.41), encoded by Lactobacillus_kunkeei_MP2__.RAST.CDS.798 and Lactobacillus_kunkeei_MP2__.RAST.CDS.786.
- 4-methyl-3-oxo-hexanoyl-ACP + H+ + NADPH <=> 4-methyl-3-hydroxy-hexanoyl-ACP + NADP+ in the cytoplasm. 4-methyl-3-oxo-hexanoyl-ACPNADP+ oxidoreductase (EC 1.1.1.100), encoded by Lactobacillus_kunkeei_MP2__.RAST.CDS.789.
- 4-methyl-3-hydroxy-hexanoyl-ACP => 4-methyl-trans-hex-2-enoyl-ACP + H2O in the cytoplasm. 4-methyl-3-hydroxy-hexanoyl-ACP hydro-lyase (EC 4.2.1.59), no gene assigned.
- 4-methyl-trans-hex-2-enoyl-ACP + H+ + NADH => 4-methyl-hexanoyl-ACP + NAD+ in the cytoplasm. 4-methyl-trans-hex-2-enoyl-ACPNAD+ oxidoreductase (A-specific) (EC 1.3.1.9), encoded by Lactobacillus_kunkeei_MP2__.RAST.CDS.795.
- 4-methyl-hexanoyl-ACP + H+ + Malonyl-[acyl-carrier protein] => 6-methyl-3-oxo-octanoyl-ACP + acyl carrier protein + CO2 in the cytoplasm. 4-methyl-hexanoyl-ACPmalonyl-[acyl-carrier-protein] C-acyltransferase (decarboxylating) (EC 2.3.1.41), encoded by Lactobacillus_kunkeei_MP2__.RAST.CDS.798 and Lactobacillus_kunkeei_MP2__.RAST.CDS.786.
- 6-methyl-3-oxo-octanoyl-ACP + H+ + NADPH <=> 6-methyl-3-hydroxy-octanoyl-ACP + NADP+ in the cytoplasm. 6-methyl-3-oxo-octanoyl-ACPNADP+ oxidoreductase (EC 1.1.1.100), encoded by Lactobacillus_kunkeei_MP2__.RAST.CDS.789.
- 6-methyl-3-hydroxy-octanoyl-ACP => 6-methyl-trans-oct-2-enoyl-ACP + H2O in the cytoplasm. 6-methyl-3-hydroxy-octanoyl-ACP hydro-lyase (EC 4.2.1.59), no gene assigned.
- 6-methyl-trans-oct-2-enoyl-ACP + H+ + NADH => 6-methyl-octanoyl-ACP + NAD+ in the cytoplasm. 6-methyl-trans-oct-2-enoyl-ACPNAD+ oxidoreductase (A-specific) (EC 1.3.1.9), encoded by Lactobacillus_kunkeei_MP2__.RAST.CDS.795.
- 6-methyl-octanoyl-ACP + H+ + Malonyl-[acyl-carrier protein] => 8-methyl-3-oxo-decanoyl-ACP + acyl carrier protein + CO2 in the cytoplasm. 6-methyl-octanoyl-ACPmalonyl-[acyl-carrier-protein] C-acyltransferase (decarboxylating) (EC 2.3.1.41), encoded by Lactobacillus_kunkeei_MP2__.RAST.CDS.786 and Lactobacillus_kunkeei_MP2__.RAST.CDS.798.
- 8-methyl-3-oxo-decanoyl-ACP + H+ + NADPH <=> 8-methyl-3-hydroxy-decanoyl-ACP + NADP+ in the cytoplasm. 8-methyl-3-oxo-decanoyl-ACPNADP+ oxidoreductase (EC 1.1.1.100), encoded by Lactobacillus_kunkeei_MP2__.RAST.CDS.789.
- 8-methyl-3-hydroxy-decanoyl-ACP => 8-methyl-trans-dec-2-enoyl-ACP + H2O in the cytoplasm. 8-methyl-3-hydroxy-decanoyl-ACP hydro-lyase (EC 4.2.1.59), no gene assigned.
- 8-methyl-trans-dec-2-enoyl-ACP + H+ + NADH => 8-methyl-decanoyl-ACP + NAD+ in the cytoplasm. 8-methyl-trans-dec-2-enoyl-ACPNAD+ oxidoreductase (A-specific) (EC 1.3.1.9), encoded by Lactobacillus_kunkeei_MP2__.RAST.CDS.795.
- 8-methyl-decanoyl-ACP + H+ + Malonyl-[acyl-carrier protein] => 10-methyl-3-oxo-dodecanoyl-ACP + acyl carrier protein + CO2 in the cytoplasm. 8-methyl-decanoyl-ACPmalonyl-[acyl-carrier-protein] C-acyltransferase (decarboxylating) (EC 2.3.1.41), encoded by Lactobacillus_kunkeei_MP2__.RAST.CDS.798 and Lactobacillus_kunkeei_MP2__.RAST.CDS.786.
- 10-methyl-3-oxo-dodecanoyl-ACP + H+ + NADPH <=> 10-methyl-3-hydroxy-dodecanoyl-ACP + NADP+ in the cytoplasm. 10-methyl-3-oxo-dodecanoyl-ACPNADP+ oxidoreductase (EC 1.1.1.100), encoded by Lactobacillus_kunkeei_MP2__.RAST.CDS.789.
- 10-methyl-3-hydroxy-dodecanoyl-ACP => 10-methyl-trans-dodec-2-enoyl-ACP + H2O in the cytoplasm. 10-methyl-3-hydroxy-dodecanoyl-ACP hydro-lyase (EC 4.2.1.59), no gene assigned.
- 10-methyl-trans-dodec-2-enoyl-ACP + H+ + NADH => 10-methyl-dodecanoyl-ACP + NAD+ in the cytoplasm. 10-methyl-trans-dodec-2-enoyl-ACPNAD+ oxidoreductase (A-specific) (EC 1.3.1.9), encoded by Lactobacillus_kunkeei_MP2__.RAST.CDS.795.
- 10-methyl-dodecanoyl-ACP + H+ + Malonyl-[acyl-carrier protein] => 12-methyl-3-oxo-tetra-decanoyl-ACP + acyl carrier protein + CO2 in the cytoplasm. 10-methyl-dodecanoyl-ACPmalonyl-[acyl-carrier-protein] C-acyltransferase (decarboxylating) (EC 2.3.1.41), encoded by Lactobacillus_kunkeei_MP2__.RAST.CDS.798 and Lactobacillus_kunkeei_MP2__.RAST.CDS.786.
- 12-methyl-3-oxo-tetra-decanoyl-ACP + H+ + NADPH <=> 12-methyl-3-hydroxy-tetra-decanoyl-ACP + NADP+ in the cytoplasm. 12-methyl-3-oxo-tetra-decanoyl-ACPNADP+ oxidoreductase (EC 1.1.1.100), encoded by Lactobacillus_kunkeei_MP2__.RAST.CDS.789.
- 12-methyl-3-hydroxy-tetra-decanoyl-ACP => 12-methyl-trans-tetra-dec-2-enoyl-ACP + H2O in the cytoplasm. 12-methyl-3-hydroxy-tetra-decanoyl-ACP hydro-lyase (EC 4.2.1.59), no gene assigned.
- 12-methyl-trans-tetra-dec-2-enoyl-ACP + H+ + NADH => 12-methyl-tetra-decanoyl-ACP + NAD+ in the cytoplasm. 12-methyl-trans-tetra-dec-2-enoyl-ACPNAD+ oxidoreductase (A-specific) (EC 1.3.1.9), encoded by Lactobacillus_kunkeei_MP2__.RAST.CDS.795.
- 12-methyl-tetra-decanoyl-ACP + H+ + Malonyl-[acyl-carrier protein] => 14-methyl-3-oxo-hexa-decanoyl-ACP + acyl carrier protein + CO2 in the cytoplasm. 12-methyl-tetra-decanoyl-ACPmalonyl-[acyl-carrier-protein] C-acyltransferase (decarboxylating) (EC 2.3.1.41), encoded by Lactobacillus_kunkeei_MP2__.RAST.CDS.786 and Lactobacillus_kunkeei_MP2__.RAST.CDS.798.
- 14-methyl-3-oxo-hexa-decanoyl-ACP + H+ + NADPH <=> 14-methyl-3-hydroxy-hexa-decanoyl-ACP + NADP+ in the cytoplasm. 14-methyl-3-oxo-hexa-decanoyl-ACPNADP+ oxidoreductase (EC 1.1.1.100), encoded by Lactobacillus_kunkeei_MP2__.RAST.CDS.789.
- 14-methyl-3-hydroxy-hexa-decanoyl-ACP => 14-methyl-trans-hexa-dec-2-enoyl-ACP + H2O in the cytoplasm. 14-methyl-3-hydroxy-hexa-decanoyl-ACP hydro-lyase (EC 4.2.1.59), no gene assigned.
- 14-methyl-trans-hexa-dec-2-enoyl-ACP + H+ + NADH => 14-methyl-hexa-decanoyl-ACP + NAD+ in the cytoplasm. 14-methyl-trans-hexa-dec-2-enoyl-ACPNAD+ oxidoreductase (A-specific) (EC 1.3.1.9), encoded by Lactobacillus_kunkeei_MP2__.RAST.CDS.795.
- 10-methyl-trans-undec-2-enoyl-ACP + H+ + NADH => 10-methyl-undecanoyl-ACP + NAD+ in the cytoplasm. 10-methyl-trans-undec-2-enoyl-ACPNAD+ oxidoreductase (A-specific) (EC 1.3.1.9), encoded by Lactobacillus_kunkeei_MP2__.RAST.CDS.795.
- 10-methyl-undecanoyl-ACP + H+ + Malonyl-[acyl-carrier protein] => 12-methyl-3-oxo-tridecanoyl-ACP + acyl carrier protein + CO2 in the cytoplasm. 10-methyl-undecanoyl-ACPmalonyl-[acyl-carrier-protein] C-acyltransferase (decarboxylating) (EC 2.3.1.41), encoded by Lactobacillus_kunkeei_MP2__.RAST.CDS.798 and Lactobacillus_kunkeei_MP2__.RAST.CDS.786.
- 12-methyl-3-oxo-tridecanoyl-ACP + H+ + NADPH <=> 12-methyl-3-hydroxy-tridecanoyl-ACP + NADP+ in the cytoplasm. 12-methyl-3-oxo-tridecanoyl-ACPNADP+ oxidoreductase (EC 1.1.1.100), encoded by Lactobacillus_kunkeei_MP2__.RAST.CDS.789.
- 12-methyl-trans-tridec-2-enoyl-ACP + H+ + NADH => 12-methyl-tridecanoyl-ACP + NAD+ in the cytoplasm. 12-methyl-trans-tridec-2-enoyl-ACPNAD+ oxidoreductase (A-specific) (EC 1.3.1.9), encoded by Lactobacillus_kunkeei_MP2__.RAST.CDS.795.
- 12-methyl-tridecanoyl-ACP + H+ + Malonyl-[acyl-carrier protein] => 14-methyl-3-oxo-pentadecanoyl-ACP + acyl carrier protein + CO2 in the cytoplasm. 12-methyl-tridecanoyl-ACPmalonyl-[acyl-carrier-protein] C-acyltransferase (decarboxylating) (EC 2.3.1.41), encoded by Lactobacillus_kunkeei_MP2__.RAST.CDS.798 and Lactobacillus_kunkeei_MP2__.RAST.CDS.786.
- 14-methyl-3-oxo-pentadecanoyl-ACP + H+ + NADPH <=> 14-methyl-3-hydroxy-pentadecanoyl-ACP + NADP+ in the cytoplasm. 14-methyl-3-oxo-pentadecanoyl-ACPNADP+ oxidoreductase (EC 1.1.1.100), encoded by Lactobacillus_kunkeei_MP2__.RAST.CDS.789.
- 14-methyl-trans-pentadec-2-enoyl-ACP + H+ + NADH => 14-methyl-pentadecanoyl-ACP + NAD+ in the cytoplasm. 14-methyl-trans-pentadec-2-enoyl-ACPNAD+ oxidoreductase (A-specific) (EC 1.3.1.9), encoded by Lactobacillus_kunkeei_MP2__.RAST.CDS.795.
- 4-methyl-trans-pent-2-enoyl-ACP + H+ + NADH => 4-methyl-pentanoyl-ACP + NAD+ in the cytoplasm. 4-methyl-trans-pent-2-enoyl-ACPNAD+ oxidoreductase (A-specific) (EC 1.3.1.9), encoded by Lactobacillus_kunkeei_MP2__.RAST.CDS.795.
- 4-methyl-pentanoyl-ACP + H+ + Malonyl-[acyl-carrier protein] => 6-methyl-3-oxo-heptanoyl-ACP + acyl carrier protein + CO2 in the cytoplasm. 4-methyl-pentanoyl-ACPmalonyl-[acyl-carrier-protein] C-acyltransferase (decarboxylating) (EC 2.3.1.41), encoded by Lactobacillus_kunkeei_MP2__.RAST.CDS.798 and Lactobacillus_kunkeei_MP2__.RAST.CDS.786.
- 6-methyl-3-oxo-heptanoyl-ACP + H+ + NADPH <=> 6-methyl-3-hydroxy-heptanoyl-ACP + NADP+ in the cytoplasm. 6-methyl-3-oxo-heptanoyl-ACPNADP+ oxidoreductase (EC 1.1.1.100), encoded by Lactobacillus_kunkeei_MP2__.RAST.CDS.789.
- 6-methyl-trans-hept-2-enoyl-ACP + H+ + NADH => 6-methyl-heptanoyl-ACP + NAD+ in the cytoplasm. 6-methyl-trans-hept-2-enoyl-ACPNAD+ oxidoreductase (A-specific) (EC 1.3.1.9), encoded by Lactobacillus_kunkeei_MP2__.RAST.CDS.795.
- 6-methyl-heptanoyl-ACP + H+ + Malonyl-[acyl-carrier protein] => 8-methyl-3-oxo-nonanoyl-ACP + acyl carrier protein + CO2 in the cytoplasm. 6-methyl-heptanoyl-ACPmalonyl-[acyl-carrier-protein] C-acyltransferase (decarboxylating) (EC 2.3.1.41), encoded by Lactobacillus_kunkeei_MP2__.RAST.CDS.786 and Lactobacillus_kunkeei_MP2__.RAST.CDS.798.
- 8-methyl-3-oxo-nonanoyl-ACP + H+ + NADPH <=> 8-methyl-3-hydroxy-nonanoyl-ACP + NADP+ in the cytoplasm. 8-methyl-3-oxo-nonanoyl-ACPNADP+ oxidoreductase (EC 1.1.1.100), encoded by Lactobacillus_kunkeei_MP2__.RAST.CDS.789.
- 8-methyl-trans-non-2-enoyl-ACP + H+ + NADH => 8-methyl-nonanoyl-ACP + NAD+ in the cytoplasm. 8-methyl-trans-non-2-enoyl-ACPNAD+ oxidoreductase (A-specific) (EC 1.3.1.9), encoded by Lactobacillus_kunkeei_MP2__.RAST.CDS.795.
- 8-methyl-nonanoyl-ACP + H+ + Malonyl-[acyl-carrier protein] => 10-methyl-3-oxo-undecanoyl-ACP + acyl carrier protein + CO2 in the cytoplasm. 8-methyl-nonanoyl-ACPmalonyl-[acyl-carrier-protein] C-acyltransferase (decarboxylating) (EC 2.3.1.41), encoded by Lactobacillus_kunkeei_MP2__.RAST.CDS.798 and Lactobacillus_kunkeei_MP2__.RAST.CDS.786.
- 10-methyl-3-oxo-undecanoyl-ACP + H+ + NADPH <=> 10-methyl-3-hydroxy-undecanoyl-ACP + NADP+ in the cytoplasm. 10-methyl-3-oxo-undecanoyl-ACPNADP+ oxidoreductase (EC 1.1.1.100), encoded by Lactobacillus_kunkeei_MP2__.RAST.CDS.789.
- Acetyl-ACP + H+ + Malonyl-[acyl-carrier protein] => acyl carrier protein + Acetoacetyl-ACP + CO2 in the cytoplasm. beta-ketoacyl-ACP synthase (EC 2.3.1.41), encoded by Lactobacillus_kunkeei_MP2__.RAST.CDS.798 and Lactobacillus_kunkeei_MP2__.RAST.CDS.786.
- Acetoacetyl-ACP + H+ + NADPH <=> (3R)-3-Hydroxyacyl-[acyl-carrier protein] + NADP+ in the cytoplasm. 3-oxoacyl-[acyl-carrier-protein] reductase (n-C4:0) (EC 1.1.1.100), encoded by Lactobacillus_kunkeei_MP2__.RAST.CDS.789.
- (3R)-3-Hydroxyacyl-[acyl-carrier protein] => But-2-enoyl-[acyl-carrier protein] + H2O in the cytoplasm. 3-hydroxyacyl-[acyl-carrier-protein] dehydratase (n-C4:0) (EC 4.2.1.59), no gene assigned.
- But-2-enoyl-[acyl-carrier protein] + H+ + NADH => Butyryl-ACP (n-C4:0ACP) + NAD+ in the cytoplasm. enoyl-[acyl-carrier-protein] reductase (NADH) (n-C4:0) (EC 1.3.1.9), encoded by Lactobacillus_kunkeei_MP2__.RAST.CDS.795.
- Butyryl-ACP (n-C4:0ACP) + H+ + Malonyl-[acyl-carrier protein] => 3-Oxohexanoyl-[acyl-carrier protein] + acyl carrier protein + CO2 in the cytoplasm. 3-oxoacyl-[acyl-carrier-protein] synthase (n-C6:0) (EC 2.3.1.41), encoded by Lactobacillus_kunkeei_MP2__.RAST.CDS.786 and Lactobacillus_kunkeei_MP2__.RAST.CDS.798.
- 3-Oxohexanoyl-[acyl-carrier protein] + H+ + NADPH <=> (R)-3-Hydroxyhexanoyl-[acyl-carrier protein] + NADP+ in the cytoplasm. 3-oxoacyl-[acyl-carrier-protein] reductase (n-C6:0) (EC 1.1.1.100), encoded by Lactobacillus_kunkeei_MP2__.RAST.CDS.789.
- (R)-3-Hydroxyhexanoyl-[acyl-carrier protein] => H2O + trans-Hex-2-enoyl-[acyl-carrier protein] in the cytoplasm. 3-hydroxyacyl-[acyl-carrier-protein] dehydratase (n-C6:0) (EC 4.2.1.59), no gene assigned.
- H+ + NADH + trans-Hex-2-enoyl-[acyl-carrier protein] => Hexanoyl-ACP (n-C6:0ACP) + NAD+ in the cytoplasm. enoyl-[acyl-carrier-protein] reductase (NADH) (n-C6:0) (EC 1.3.1.9), encoded by Lactobacillus_kunkeei_MP2__.RAST.CDS.795.
- H+ + Hexanoyl-ACP (n-C6:0ACP) + Malonyl-[acyl-carrier protein] => 3-Oxooctanoyl-[acyl-carrier protein] + acyl carrier protein + CO2 in the cytoplasm. 3-oxoacyl-[acyl-carrier-protein] synthase (n-C8:0) (EC 2.3.1.41), encoded by Lactobacillus_kunkeei_MP2__.RAST.CDS.798 and Lactobacillus_kunkeei_MP2__.RAST.CDS.786.
- 3-Oxooctanoyl-[acyl-carrier protein] + H+ + NADPH <=> (R)-3-Hydroxyoctanoyl-[acyl-carrier protein] + NADP+ in the cytoplasm. 3-oxoacyl-[acyl-carrier-protein] reductase (n-C8:0) (EC 1.1.1.100), encoded by Lactobacillus_kunkeei_MP2__.RAST.CDS.789.
- (R)-3-Hydroxyoctanoyl-[acyl-carrier protein] => H2O + trans-Oct-2-enoyl-[acyl-carrier protein] in the cytoplasm. 3-hydroxyacyl-[acyl-carrier-protein] dehydratase (n-C8:0) (EC 4.2.1.59), no gene assigned.
- H+ + NADH + trans-Oct-2-enoyl-[acyl-carrier protein] => NAD+ + Octanoyl-ACP (n-C8:0ACP) in the cytoplasm. enoyl-[acyl-carrier-protein] reductase (NADH) (n-C8:0) (EC 1.3.1.9), encoded by Lactobacillus_kunkeei_MP2__.RAST.CDS.795.
- H+ + Malonyl-[acyl-carrier protein] + Octanoyl-ACP (n-C8:0ACP) => 3-Oxodecanoyl-[acyl-carrier protein] + acyl carrier protein + CO2 in the cytoplasm. 3-oxoacyl-[acyl-carrier-protein] synthase (n-C10:0) (EC 2.3.1.41), encoded by Lactobacillus_kunkeei_MP2__.RAST.CDS.798 and Lactobacillus_kunkeei_MP2__.RAST.CDS.786.
- 3-Oxodecanoyl-[acyl-carrier protein] + H+ + NADPH <=> (R)-3-Hydroxydecanoyl-[acyl-carrier protein] + NADP+ in the cytoplasm. 3-oxoacyl-[acyl-carrier-protein] reductase (n-C10:0) (EC 1.1.1.100), encoded by Lactobacillus_kunkeei_MP2__.RAST.CDS.789.
- (R)-3-Hydroxydecanoyl-[acyl-carrier protein] => H2O + trans-Dec-2-enoyl-[acyl-carrier protein] in the cytoplasm. 3-hydroxyacyl-[acyl-carrier-protein] dehydratase (n-C10:0) (EC 4.2.1.59), no gene assigned.
- H+ + NADH + trans-Dec-2-enoyl-[acyl-carrier protein] => Decanoyl-ACP (n-C10:0ACP) + NAD+ in the cytoplasm. enoyl-[acyl-carrier-protein] reductase (NADH) (n-C10:0) (EC 1.3.1.9), encoded by Lactobacillus_kunkeei_MP2__.RAST.CDS.795.
- Decanoyl-ACP (n-C10:0ACP) + H+ + Malonyl-[acyl-carrier protein] => 3-Oxododecanoyl-[acyl-carrier protein] + acyl carrier protein + CO2 in the cytoplasm. 3-oxoacyl-[acyl-carrier-protein] synthase (n-C12:0) (EC 2.3.1.41), encoded by Lactobacillus_kunkeei_MP2__.RAST.CDS.798 and Lactobacillus_kunkeei_MP2__.RAST.CDS.786.
- 3-Oxododecanoyl-[acyl-carrier protein] + H+ + NADPH <=> (R)-3-Hydroxydodecanoyl-[acyl-carrier protein] + NADP+ in the cytoplasm. 3-oxoacyl-[acyl-carrier-protein] reductase (n-C12:0) (EC 1.1.1.100), encoded by Lactobacillus_kunkeei_MP2__.RAST.CDS.789.
- (R)-3-Hydroxydodecanoyl-[acyl-carrier protein] => H2O + trans-Dodec-2-enoyl-[acyl-carrier protein] in the cytoplasm. 3-hydroxyacyl-[acyl-carrier-protein] dehydratase (n-C12:0) (EC 4.2.1.59), no gene assigned.
- H+ + NADH + trans-Dodec-2-enoyl-[acyl-carrier protein] => Dodecanoyl-ACP (n-C12:0ACP) + NAD+ in the cytoplasm. enoyl-[acyl-carrier-protein] reductase (NADH) (n-C12:0) (EC 1.3.1.9), encoded by Lactobacillus_kunkeei_MP2__.RAST.CDS.795.
- Dodecanoyl-ACP (n-C12:0ACP) + H+ + Malonyl-[acyl-carrier protein] => 3-Oxotetradecanoyl-[acyl-carrier protein] + acyl carrier protein + CO2 in the cytoplasm. 3-oxoacyl-[acyl-carrier-protein] synthase (n-C14:0) (EC 2.3.1.41), encoded by Lactobacillus_kunkeei_MP2__.RAST.CDS.786 and Lactobacillus_kunkeei_MP2__.RAST.CDS.798.
- 3-Oxotetradecanoyl-[acyl-carrier protein] + H+ + NADPH <=> (R)-3-Hydroxytetradecanoyl-[acyl-carrier protein] + NADP+ in the cytoplasm. 3-oxoacyl-[acyl-carrier-protein] reductase (n-C14:0) (EC 1.1.1.100), encoded by Lactobacillus_kunkeei_MP2__.RAST.CDS.789.
- (R)-3-Hydroxytetradecanoyl-[acyl-carrier protein] => H2O + trans-Tetradec-2-enoyl-[acyl-carrier protein] in the cytoplasm. 3-hydroxyacyl-[acyl-carrier-protein] dehydratase (n-C14:0) (EC 4.2.1.59), no gene assigned.
- H+ + NADH + trans-Tetradec-2-enoyl-[acyl-carrier protein] => Myristoyl-ACP (n-C14:0ACP) + NAD+ in the cytoplasm. enoyl-[acyl-carrier-protein] reductase (NADH) (n-C14:0) (EC 1.3.1.9), encoded by Lactobacillus_kunkeei_MP2__.RAST.CDS.795.
- H+ + Malonyl-[acyl-carrier protein] + Myristoyl-ACP (n-C14:0ACP) => 3-Oxohexadecanoyl-[acyl-carrier protein] + acyl carrier protein + CO2 in the cytoplasm. 3-oxoacyl-[acyl-carrier-protein] synthase (n-C16:0) (EC 2.3.1.41), encoded by Lactobacillus_kunkeei_MP2__.RAST.CDS.786 and Lactobacillus_kunkeei_MP2__.RAST.CDS.798.
- 3-Oxohexadecanoyl-[acyl-carrier protein] + H+ + NADPH <=> R-3-hydroxypalmitoyl-[acyl-carrier protein] + NADP+ in the cytoplasm. 3-oxoacyl-[acyl-carrier-protein] reductase (n-C16:0) (EC 1.1.1.100), encoded by Lactobacillus_kunkeei_MP2__.RAST.CDS.789.
- R-3-hydroxypalmitoyl-[acyl-carrier protein] => H2O + trans-Hexadec-2-enoyl-[acyl-carrier protein] in the cytoplasm. 3-hydroxyacyl-[acyl-carrier-protein] dehydratase (n-C16:0) (EC 4.2.1.59), no gene assigned.
- H+ + NADH + trans-Hexadec-2-enoyl-[acyl-carrier protein] => NAD+ + Palmitoyl-ACP (n-C16:0ACP) in the cytoplasm. enoyl-[acyl-carrier-protein] reductase (NADH) (n-C16:0) (EC 1.3.1.9), encoded by Lactobacillus_kunkeei_MP2__.RAST.CDS.795.
- H+ + Malonyl-[acyl-carrier protein] + Palmitoyl-ACP (n-C16:0ACP) => 3-Oxooctadecanoyl-[acyl-carrier protein] + acyl carrier protein + CO2 in the cytoplasm. 3-oxoacyl-[acyl-carrier-protein] synthase (n-C18:0) (EC 2.3.1.41), encoded by Lactobacillus_kunkeei_MP2__.RAST.CDS.786 and Lactobacillus_kunkeei_MP2__.RAST.CDS.798.
- 3-Oxooctadecanoyl-[acyl-carrier protein] + H+ + NADPH <=> (R)-3-Hydroxyoctadecanoyl-[acyl-carrier protein] + NADP+ in the cytoplasm. 3-oxoacyl-[acyl-carrier-protein] reductase (n-C18:0) (EC 1.1.1.100), encoded by Lactobacillus_kunkeei_MP2__.RAST.CDS.789.
- (R)-3-Hydroxyoctadecanoyl-[acyl-carrier protein] => H2O + trans-octadec-2-enoyl-[acyl-carrier protein] in the cytoplasm. 3-hydroxyacyl-[acyl-carrier-protein] dehydratase (n-C18:0) (EC 4.2.1.59), no gene assigned.
- H+ + NADH + trans-octadec-2-enoyl-[acyl-carrier protein] => NAD+ + Octadecanoyl-ACP (n-C18:0ACP) in the cytoplasm. enoyl-[acyl-carrier-protein] reductase (NADH) (n-C18:0) (EC 1.3.1.9), encoded by Lactobacillus_kunkeei_MP2__.RAST.CDS.795.